A KEGG organism pathway
Organism: Exiguobacterium aurantiacum (Prokaryotes > Bacteria > Bacilli > Exiguobacterium)
Projected from a reference pathway through KEGG orthologs, so not all of it need apply to this organism.

Reaction sequence 1 (genes listed for only part of it)
Step 1: 3-Phospho-D-glycerate => 3-Phosphonooxypyruvate. 3-Phospho-D-glycerate + NAD+ <=> 3-Phosphonooxypyruvate + NADH + H+ (R01513, EC 1.1.1.95). Catalysed by D-3-phosphoglycerate dehydrogenase / 2-oxoglutarate reductase: NMQ00_06045.
Step 2: 3-Phosphonooxypyruvate => O-Phospho-L-serine. O-Phospho-L-serine + 2-Oxoglutarate <=> 3-Phosphonooxypyruvate + L-Glutamate (R04173, EC 2.6.1.52). Catalysed by phosphoserine aminotransferase: serC (NMQ00_06040).
Step 3: O-Phospho-L-serine => L-Serine. Reaction R00582. No gene is listed for this step.

Further reactions
  Glycine => L-Serine. 5,10-Methylenetetrahydrofolate + Glycine + H2O <=> Tetrahydrofolate + L-Serine (R00945, EC 2.1.2.1). Catalysed by glycine hydroxymethyltransferase: NMQ00_02315.
  2-Phospho-D-glycerate <=> Phosphoenolpyruvate. 2-Phospho-D-glycerate <=> Phosphoenolpyruvate + H2O (R00658, EC 4.2.1.11). Catalysed by enolase 1/2/3: eno (NMQ00_04895).
  Oxaloacetate => (S)-Malate. (S)-Malate + NAD+ <=> Oxaloacetate + NADH + H+ (R00342, EC 1.1.1.37). Catalysed by malate dehydrogenase: mdh (NMQ00_05840).
  Acetate <=> Acetyl phosphate. ATP + Acetate <=> ADP + Acetyl phosphate (R00315, EC 2.7.2.1). Catalysed by acetate kinase: NMQ00_05740.
  Acetyl phosphate <=> Acetyl-CoA. Acetyl-CoA + Orthophosphate <=> CoA + Acetyl phosphate (R00230, EC 2.3.1.8). Catalysed by phosphate acetyltransferase: pta (NMQ00_01755).
  Acetate <=> Acetyl-CoA. ATP + Acetate + CoA <=> AMP + Diphosphate + Acetyl-CoA (R00235, EC 6.2.1.1). Catalysed by acetyl-CoA synthetase: acsA (NMQ00_05685).
  (2R)-3-Sulfolactate => 3-Sulfopyruvate. (2R)-3-Sulfolactate + NAD+ <=> 3-Sulfopyruvate + NADH + H+ (R07136, EC 1.1.1.37). Catalysed by malate dehydrogenase: mdh.
  D-Fructose 1,6-bisphosphate => D-Fructose 6-phosphate. D-Fructose 1,6-bisphosphate + H2O <=> D-Fructose 6-phosphate + Orthophosphate (R00762, EC 3.1.3.11). Catalysed by fructose-1,6-bisphosphatase II: glpX (NMQ00_02235), glpX (NMQ00_05240).
  D-Fructose 6-phosphate => D-Fructose 1,6-bisphosphate. ATP + D-Fructose 6-phosphate <=> ADP + D-Fructose 1,6-bisphosphate (R00756, EC 2.7.1.11). Catalysed by 6-phosphofructokinase 1: pfkA (NMQ00_05815).
  L-Serine => 5,10-Methylenetetrahydromethanopterin. L-Serine + 5,6,7,8-Tetrahydromethanopterin <=> 5,10-Methylenetetrahydromethanopterin + Glycine + H2O (R09099, EC 2.1.2.1). Catalysed by glycine hydroxymethyltransferase: NMQ00_02315.
  2-Phospho-D-glycerate <=> 3-Phospho-D-glycerate (R01518, EC 5.4.2.11, 5.4.2.12). Catalysed by 2,3-bisphosphoglycerate-dependent phosphoglycerate mutase: NMQ00_08035, NMQ00_15510; 2,3-bisphosphoglycerate-independent phosphoglycerate mutase: gpmI (NMQ00_04890).
  S-(Hydroxymethyl)glutathione => S-Formylglutathione. S-(Hydroxymethyl)glutathione + NAD+ <=> S-Formylglutathione + NADH + H+ (R06983, EC 1.1.1.284). Catalysed by S-(hydroxymethyl)glutathione dehydrogenase / alcohol dehydrogenase: NMQ00_11305.

The pathway described above: Methane metabolism - Exiguobacterium aurantiacum
KEGG pathway eaur00680
Class: Metabolism > Energy metabolism

Methane is metabolized principally by methanotrophs and methanogens in the global carbon cycle. Methanotrophs consume methane as the only source of carbon, while methanogens produce methane as a metabolic byproduct. Methylotrophs, which are microorganisms that can obtain energy for growth by oxidizing one-carbon compounds, such as methanol and methane, are situated between methanotrophs and methanogens. Methanogens can obtain energy for growth by converting a limited number of substrates to methane under anaerobic conditions. Three types of methanogenic pathways are known: CO2 to methane, methanol to methane, and acetate to methane. Methanogens use 2-mercaptoethanesulfonate (CoM; coenzyme M) as the terminal methyl carrier in methanogenesis and have four enzymes for CoM biosynthesis. Coenzyme B-Coenzyme M heterodisulfide reductase (Hdr), requiring for the final reaction steps of methanogenic pathway, is divided into two types: cytoplasmic HdrABC in most methanogens and membrane-bound HdrED in Methanosarcina species. In methanotrophs and methyltrophs methane is oxidized to form formaldehyde, which is at the diverging point for further oxidation to CO2 for energy source and assimilation for biosynthesis. There are three pathways that convert formaldehyde to C2 or C3 compounds: serine pathway, ribulose monophosphate pathway, and xylulose monophosphate pathway. The first two pathways are found in prokaryotes and the third is found in yeast. As a special case of methylotrophs, various amines can be used as carbon sources in trimethylamine metabolism.
